# Fatty acid biosynthesis - Ylistrum balloti (Ballot's saucer scallop)
KEGG pathway yba00061
Organism: Ylistrum balloti (Ballot's saucer scallop) (Eukaryotes > Animals > other Protostomes > Mollusks)
Derived from the reference map by orthology, which does not show that the pathway is active here.
Only part of this genome's gene assignments is listed here.
Class: Metabolism > Lipid metabolism

Fatty acid biosynthesis, elongation (module M00083, complete in this genome)
(1) Acetyl-[acyl-carrier protein] + Malonyl-[acyl-carrier protein] => Acetoacetyl-[acp]. Reaction R04355.
(2) Acetoacetyl-[acp] <=> (3R)-3-Hydroxybutanoyl-[acyl-carrier protein]. (3R)-3-Hydroxybutanoyl-[acyl-carrier protein] + NADP+ <=> Acetoacetyl-[acp] + NADPH + H+ (R04533, EC 1.1.1.100). Catalysed by 3-oxoacyl-[acyl-carrier protein] reductase: 132563216.
(3) (3R)-3-Hydroxybutanoyl-[acyl-carrier protein] <=> But-2-enoyl-[acyl-carrier protein]. (3R)-3-Hydroxybutanoyl-[acyl-carrier protein] <=> But-2-enoyl-[acyl-carrier protein] + H2O (R04428, EC 4.2.1.-). Catalysed by 3-hydroxyacyl-thioester dehydratase, animal type: 132558959.
(4) But-2-enoyl-[acyl-carrier protein] <=> Butyryl-[acp]. Butyryl-[acp] + NAD+ <=> But-2-enoyl-[acyl-carrier protein] + NADH + H+ (R04429, EC 1.3.1.9). Catalysed by enoyl-[acyl-carrier protein] reductase / trans-2-enoyl-CoA reductase (NAD+): 132564678. Alternatively: Butyryl-[acp] + NADP+ <=> But-2-enoyl-[acyl-carrier protein] + NADPH + H+ (R04430, EC 1.3.1.-). Catalysed by mitochondrial enoyl-[acyl-carrier protein] reductase / trans-2-enoyl-CoA reductase: 132556731.
(5) Butyryl-[acp] + Malonyl-[acyl-carrier protein] => 3-Oxohexanoyl-[acp]. Reaction R04952.
(6) 3-Oxohexanoyl-[acp] <=> (3R)-3-Hydroxyhexanoyl-[acyl-carrier protein]. (3R)-3-Hydroxyhexanoyl-[acyl-carrier protein] + NADP+ <=> 3-Oxohexanoyl-[acp] + NADPH + H+ (R04953, EC 1.1.1.100). Catalysed by 3-oxoacyl-[acyl-carrier protein] reductase: 132563216.
(7) (3R)-3-Hydroxyhexanoyl-[acyl-carrier protein] <=> trans-Hex-2-enoyl-[acp]. (3R)-3-Hydroxyhexanoyl-[acyl-carrier protein] <=> trans-Hex-2-enoyl-[acp] + H2O (R04954, EC 4.2.1.-). Catalysed by 3-hydroxyacyl-thioester dehydratase, animal type: 132558959.
(8) trans-Hex-2-enoyl-[acp] <=> Hexanoyl-[acp]. Hexanoyl-[acp] + NAD+ <=> trans-Hex-2-enoyl-[acp] + NADH + H+ (R04955, EC 1.3.1.9). Catalysed by enoyl-[acyl-carrier protein] reductase / trans-2-enoyl-CoA reductase (NAD+): 132564678. Alternatively: Hexanoyl-[acp] + NADP+ <=> trans-Hex-2-enoyl-[acp] + NADPH + H+ (R04956, EC 1.3.1.-). Catalysed by mitochondrial enoyl-[acyl-carrier protein] reductase / trans-2-enoyl-CoA reductase: 132556731.
(9) Hexanoyl-[acp] + Malonyl-[acyl-carrier protein] => 3-Oxooctanoyl-[acp]. Reaction R04957.
(10) 3-Oxooctanoyl-[acp] <=> (3R)-3-Hydroxyoctanoyl-[acyl-carrier protein]. (3R)-3-Hydroxyoctanoyl-[acyl-carrier protein] + NADP+ <=> 3-Oxooctanoyl-[acp] + NADPH + H+ (R04536, EC 1.1.1.100). Catalysed by 3-oxoacyl-[acyl-carrier protein] reductase: 132563216.
(11) (3R)-3-Hydroxyoctanoyl-[acyl-carrier protein] <=> trans-Oct-2-enoyl-[acp]. (3R)-3-Hydroxyoctanoyl-[acyl-carrier protein] <=> trans-Oct-2-enoyl-[acp] + H2O (R04537, EC 4.2.1.-). Catalysed by 3-hydroxyacyl-thioester dehydratase, animal type: 132558959.
(12) trans-Oct-2-enoyl-[acp] <=> Octanoyl-[acp]. Octanoyl-[acp] + NAD+ <=> trans-Oct-2-enoyl-[acp] + NADH + H+ (R04958, EC 1.3.1.9). Catalysed by enoyl-[acyl-carrier protein] reductase / trans-2-enoyl-CoA reductase (NAD+): 132564678. Alternatively: Octanoyl-[acp] + NADP+ <=> trans-Oct-2-enoyl-[acp] + NADPH + H+ (R04959, EC 1.3.1.-). Catalysed by mitochondrial enoyl-[acyl-carrier protein] reductase / trans-2-enoyl-CoA reductase: 132556731.
(13) Octanoyl-[acp] + Malonyl-[acyl-carrier protein] => 3-Oxodecanoyl-[acp]. Reaction R04960.
(14) 3-Oxodecanoyl-[acp] <=> (3R)-3-Hydroxydecanoyl-[acyl-carrier protein]. (3R)-3-Hydroxydecanoyl-[acyl-carrier protein] + NADP+ <=> 3-Oxodecanoyl-[acp] + NADPH (R04534, EC 1.1.1.100). Catalysed by 3-oxoacyl-[acyl-carrier protein] reductase: 132563216.
(15) (3R)-3-Hydroxydecanoyl-[acyl-carrier protein] <=> trans-Dec-2-enoyl-[acp]. (3R)-3-Hydroxydecanoyl-[acyl-carrier protein] <=> trans-Dec-2-enoyl-[acp] + H2O (R04535, EC 4.2.1.-). Catalysed by 3-hydroxyacyl-thioester dehydratase, animal type: 132558959.
(16) trans-Dec-2-enoyl-[acp] <=> Decanoyl-[acp]. Decanoyl-[acp] + NAD+ <=> trans-Dec-2-enoyl-[acp] + NADH + H+ (R04961, EC 1.3.1.9). Catalysed by enoyl-[acyl-carrier protein] reductase / trans-2-enoyl-CoA reductase (NAD+): 132564678. Alternatively: Decanoyl-[acp] + NADP+ <=> trans-Dec-2-enoyl-[acp] + NADPH + H+ (R04962, EC 1.3.1.-). Catalysed by mitochondrial enoyl-[acyl-carrier protein] reductase / trans-2-enoyl-CoA reductase: 132556731.
(17) Decanoyl-[acp] + Malonyl-[acyl-carrier protein] => 3-Oxododecanoyl-[acp]. Reaction R04963.
(18) 3-Oxododecanoyl-[acp] <=> (3R)-3-Hydroxydodecanoyl-[acyl-carrier protein]. (3R)-3-Hydroxydodecanoyl-[acyl-carrier protein] + NADP+ <=> 3-Oxododecanoyl-[acp] + NADPH + H+ (R04964, EC 1.1.1.100). Catalysed by 3-oxoacyl-[acyl-carrier protein] reductase: 132563216.
(19) (3R)-3-Hydroxydodecanoyl-[acyl-carrier protein] <=> trans-Dodec-2-enoyl-[acp]. (3R)-3-Hydroxydodecanoyl-[acyl-carrier protein] <=> trans-Dodec-2-enoyl-[acp] + H2O (R04965, EC 4.2.1.-). Catalysed by 3-hydroxyacyl-thioester dehydratase, animal type: 132558959.
(20) trans-Dodec-2-enoyl-[acp] <=> Dodecanoyl-[acyl-carrier protein]. Dodecanoyl-[acyl-carrier protein] + NAD+ <=> trans-Dodec-2-enoyl-[acp] + NADH + H+ (R04724, EC 1.3.1.9). Catalysed by enoyl-[acyl-carrier protein] reductase / trans-2-enoyl-CoA reductase (NAD+): 132564678. Alternatively: Dodecanoyl-[acyl-carrier protein] + NADP+ <=> trans-Dodec-2-enoyl-[acp] + NADPH + H+ (R04725, EC 1.3.1.-). Catalysed by mitochondrial enoyl-[acyl-carrier protein] reductase / trans-2-enoyl-CoA reductase: 132556731.
(21) Dodecanoyl-[acyl-carrier protein] + Malonyl-[acyl-carrier protein] => 3-Oxotetradecanoyl-[acp]. Reaction R04726.
(22) 3-Oxotetradecanoyl-[acp] <=> (3R)-3-Hydroxytetradecanoyl-[acyl-carrier protein]. (3R)-3-Hydroxytetradecanoyl-[acyl-carrier protein] + NADP+ <=> 3-Oxotetradecanoyl-[acp] + NADPH + H+ (R04566, EC 1.1.1.100). Catalysed by 3-oxoacyl-[acyl-carrier protein] reductase: 132563216.
(23) (3R)-3-Hydroxytetradecanoyl-[acyl-carrier protein] <=> trans-Tetradec-2-enoyl-[acp]. (3R)-3-Hydroxytetradecanoyl-[acyl-carrier protein] <=> trans-Tetradec-2-enoyl-[acp] + H2O (R04568, EC 4.2.1.-). Catalysed by 3-hydroxyacyl-thioester dehydratase, animal type: 132558959.
(24) trans-Tetradec-2-enoyl-[acp] <=> Tetradecanoyl-[acp]. Tetradecanoyl-[acp] + NAD+ <=> trans-Tetradec-2-enoyl-[acp] + NADH + H+ (R04966, EC 1.3.1.9). Catalysed by enoyl-[acyl-carrier protein] reductase / trans-2-enoyl-CoA reductase (NAD+): 132564678. Alternatively: Tetradecanoyl-[acp] + NADP+ <=> trans-Tetradec-2-enoyl-[acp] + NADPH + H+ (R04967, EC 1.3.1.-). Catalysed by mitochondrial enoyl-[acyl-carrier protein] reductase / trans-2-enoyl-CoA reductase: 132556731.
(25) Tetradecanoyl-[acp] + Malonyl-[acyl-carrier protein] => 3-Oxohexadecanoyl-[acp]. Reaction R04968.
(26) 3-Oxohexadecanoyl-[acp] <=> (3R)-3-Hydroxypalmitoyl-[acyl-carrier protein]. (3R)-3-Hydroxypalmitoyl-[acyl-carrier protein] + NADP+ <=> 3-Oxohexadecanoyl-[acp] + NADPH + H+ (R04543, EC 1.1.1.100). Catalysed by 3-oxoacyl-[acyl-carrier protein] reductase: 132563216.
(27) (3R)-3-Hydroxypalmitoyl-[acyl-carrier protein] <=> trans-Hexadec-2-enoyl-[acp]. (3R)-3-Hydroxypalmitoyl-[acyl-carrier protein] <=> trans-Hexadec-2-enoyl-[acp] + H2O (R04544, EC 4.2.1.-). Catalysed by 3-hydroxyacyl-thioester dehydratase, animal type: 132558959.
(28) trans-Hexadec-2-enoyl-[acp] <=> Hexadecanoyl-[acp]. Hexadecanoyl-[acp] + NAD+ <=> trans-Hexadec-2-enoyl-[acp] + NADH + H+ (R04969, EC 1.3.1.9). Catalysed by enoyl-[acyl-carrier protein] reductase / trans-2-enoyl-CoA reductase (NAD+): 132564678. Alternatively: Hexadecanoyl-[acp] + NADP+ <=> trans-Hexadec-2-enoyl-[acp] + NADPH + H+ (R04970, EC 1.3.1.-). Catalysed by mitochondrial enoyl-[acyl-carrier protein] reductase / trans-2-enoyl-CoA reductase: 132556731.

Further reactions
- Acetyl-CoA <=> Malonyl-CoA. ATP + Acetyl-CoA + HCO3- <=> ADP + Orthophosphate + Malonyl-CoA (R00742, EC 6.4.1.2). Catalysed by acetyl-CoA carboxylase / biotin carboxylase 1: 132552717.
- Acetyl-CoA + Malonyl-[acyl-carrier protein] => Acetoacetyl-[acp]. Acetyl-CoA + Malonyl-[acyl-carrier protein] <=> Acetoacetyl-[acp] + CoA + CO2 (R10707, EC 2.3.1.180). Catalysed by 3-oxoacyl-[acyl-carrier-protein] synthase III: 132560576, 132564670.
- 3-Oxoacyl-[acyl-carrier protein] <=> (3R)-3-Hydroxyacyl-[acyl-carrier protein]. (3R)-3-Hydroxyacyl-[acyl-carrier protein] + NADP+ <=> 3-Oxoacyl-[acyl-carrier protein] + NADPH + H+ (R02767, EC 1.1.1.100). Catalysed by 3-oxoacyl-[acyl-carrier protein] reductase: 132563216.
- (3R)-3-Hydroxyacyl-[acyl-carrier protein] <=> trans-2,3-Dehydroacyl-[acyl-carrier protein]. (3R)-3-Hydroxyacyl-[acyl-carrier protein] <=> trans-2,3-Dehydroacyl-[acyl-carrier protein] + H2O (R10208, EC 4.2.1.-). Catalysed by 3-hydroxyacyl-thioester dehydratase, animal type: 132558959.
- trans-2,3-Dehydroacyl-[acyl-carrier protein] <=> Acyl-[acyl-carrier protein]. Acyl-[acyl-carrier protein] + NAD+ <=> trans-2,3-Dehydroacyl-[acyl-carrier protein] + NADH + H+ (R01403, EC 1.3.1.9). Catalysed by enoyl-[acyl-carrier protein] reductase / trans-2-enoyl-CoA reductase (NAD+): 132564678.
- trans-2,3-Dehydroacyl-[acyl-carrier protein] <=> Acyl-[acyl-carrier protein]. Acyl-[acyl-carrier protein] + NADP+ <=> trans-2,3-Dehydroacyl-[acyl-carrier protein] + NADPH + H+ (R01404, EC 1.3.1.-). Catalysed by mitochondrial enoyl-[acyl-carrier protein] reductase / trans-2-enoyl-CoA reductase: 132556731.
- 3-Oxostearoyl-[acp] <=> (3R)-3-Hydroxyoctadecanoyl-[acyl-carrier protein]. 3-Oxostearoyl-[acp] + NADPH + H+ <=> (3R)-3-Hydroxyoctadecanoyl-[acyl-carrier protein] + NADP+ (R07763, EC 1.1.1.100). Catalysed by 3-oxoacyl-[acyl-carrier protein] reductase: 132563216.
- Octanoyl-[acp] => Octanoic acid. Octanoyl-[acp] + H2O <=> Acyl-carrier protein + Octanoic acid (R08157, EC 3.1.2.21). Catalysed by medium-chain acyl-[acyl-carrier-protein] hydrolase: 132553154.
- Decanoyl-[acp] => Decanoic acid. Decanoyl-[acp] + H2O <=> Acyl-carrier protein + Decanoic acid (R08158, EC 3.1.2.21). Catalysed by medium-chain acyl-[acyl-carrier-protein] hydrolase: 132553154.
- Dodecanoyl-[acyl-carrier protein] => Dodecanoic acid. Dodecanoyl-[acyl-carrier protein] + H2O <=> Acyl-carrier protein + Dodecanoic acid (R04014, EC 3.1.2.21). Catalysed by medium-chain acyl-[acyl-carrier-protein] hydrolase: 132553154.
- Malonate => Malonyl-CoA. ATP + Malonate + CoA <=> AMP + Diphosphate + Malonyl-CoA (R12300, EC 6.2.1.76, 6.2.1.-). Catalysed by malonyl-CoA/methylmalonyl-CoA synthetase: 132558199.
- Long-chain acyl-[acyl-carrier protein] => Long-chain fatty acid. Long-chain acyl-[acyl-carrier protein] + H2O <=> Acyl-carrier protein + Long-chain fatty acid (R12329, EC 3.1.2.21). Catalysed by medium-chain acyl-[acyl-carrier-protein] hydrolase: 132553154.

Other genes on the map
- 132558154: 17beta-estradiol 17-dehydrogenase / 3alpha(17beta)-hydroxysteroid dehydrogenase (NAD+) / 3-oxoacyl-[acyl-carrier protein] reductase alpha subunit [K13370; EC 1.1.1.62, 1.1.1.239]

Modules complete in this genome
- Fatty acid biosynthesis, elongation (M00083)
